Polypeptide chain elongation in Paenibacillus thalictri

Class: Protein biosynthesis. Proteins placed by automatic annotation (unreviewed entries).

Other members. Genes: efp (EYB31_09960, A0A4Q9DU80)
